Pathway: RNA degradation - Streptomyces broussonetiae
KEGG pathway sbro03018
Organism: Streptomyces broussonetiae (Prokaryotes > Bacteria > Actinomycetota > Streptomyces)
Projected from a reference pathway through KEGG orthologs, so not all of it need apply to this organism.
Only part of this genome's gene assignments is listed here.
Class: Genetic Information Processing > Folding, sorting and degradation

[Genes]
- GQF42_21595: RNA degradosome polyphosphate kinase [K00937; EC 2.7.4.1]
- GQF42_06555: transcription termination factor Rho [K03628]
- GQF42_29300: transcription termination factor Rho [K03628]
- dnaK (GQF42_23790): molecular chaperone DnaK [K04043]
- dnaK (GQF42_38425): molecular chaperone DnaK [K04043]
- dnaK (GQF42_41250): molecular chaperone DnaK [K04043]
- groL (GQF42_20925): chaperonin GroEL [K04077; EC 5.6.1.7]
- groL (GQF42_26380): chaperonin GroEL [K04077; EC 5.6.1.7]
- GQF42_32195: RNase J family beta-CASP ribonuclease [K12574; EC 3.1.-.-]
- ppk2 (GQF42_04180): polyphosphate kinase [K22468; EC 2.7.4.34]
